UDP-N-acetyl-alpha-D-glucosamine biosynthesis in Trichophyton interdigitale MR816

Class: Nucleotide-sugar biosynthesis. Proteins placed by automatic annotation (unreviewed entries).

Sub-pathway: N-acetyl-alpha-D-glucosamine 1-phosphate from alpha-D-glucosamine 6-phosphate (route I)
Step 1 of 2: glucosamine-phosphate N-acetyltransferase (EC 2.3.1.4). Genes: H109_05253 (A0A059J586), H109_00353 (A0A059JK67)
  D-glucosamine 6-phosphate + acetyl-CoA = N-acetyl-D-glucosamine 6-phosphate + CoA + H(+) [RHEA:10292]
Step 2 of 2: phosphoacetylglucosamine mutase (EC 5.4.2.3). Genes: H109_05389 (A0A059J4Z4)
  N-acetyl-alpha-D-glucosamine 1-phosphate = N-acetyl-D-glucosamine 6-phosphate [RHEA:23804]

Sub-pathway: alpha-D-glucosamine 6-phosphate from D-fructose 6-phosphate
Step 1 of 1: glutamine--fructose-6-phosphate transaminase (isomerizing) (EC 2.6.1.16). Genes: H109_04504 (A0A059J732)
  D-fructose 6-phosphate + L-glutamine = D-glucosamine 6-phosphate + L-glutamate [RHEA:13237]
